# Mycolic acid biosynthesis - Streptomyces sirii
KEGG pathway ssir00074
Organism: Streptomyces sirii (Prokaryotes > Bacteria > Actinomycetota > Streptomyces)
The steps and any description are KEGG's general ones. This genome's genes are matched to them by orthology.
Only part of this genome's gene assignments is listed here.
Class: Metabolism > Lipid metabolism

Mycolic acids are alpha-alkyl, beta-hydroxy long-chain fatty acids, which are essential components of the cell walls of mycobacteria and related bacteria such as Nocardia and Rhodococcus. The structures of mycolic acids are composed of a meromycolic chain and an alpha-branch. Functional groups and carbon chain lengths vary depending on the genus, species and strain levels of bacteria. Corynebacteria also synthesize mycolic acids, called corynomycolic acids, which are shorter and less modified than mycobacterial mycolic acids. In mycobacteria, the biosynthetic pathway starts with de novo synthesis and elongation of fatty acids by FAS I and FAS II, respectively. FAS II products undergo further elongation, desaturation and modification to produce meromycolic acids, while carboxylation of very-long-chain acyl-CoA further elongated by FAS I yields carboxyacyl-CoA (alpha-branch). Mycolic beta-ketoester formed by condensation of the activated meromycolic chain and the carboxylated acyl chain, upon reduction, leads to the mature mycolate, TMM (trehalose monomycolate). Mycolyltransferase (Ag85) then catalyzes the transfer of a mycolate from TMM to the cell wall arabinogalactan and to other TMMs to form mAGP and TDM (trehalose dimycolate), respectively.

Reactions
Long-chain trans-2-enoyl-[acyl-carrier protein] => Long-chain acyl-[acyl-carrier protein]. Long-chain acyl-[acyl-carrier protein] + NAD+ <=> Long-chain trans-2-enoyl-[acyl-carrier protein] + NADH + H+ (R13261, EC 1.3.1.118). Catalysed by meromycolic acid enoyl-[acyl-carrier protein] reductase: fabI (WAB15_10415), fabI (WAB15_20375).
Very-long-chain trans-2-enoyl-[acyl-carrier protein] => Very-long-chain acyl-[acyl-carrier protein]. Very-long-chain acyl-[acyl-carrier protein] + NAD+ <=> Very-long-chain trans-2-enoyl-[acyl-carrier protein] + NADH + H+ (R13265, EC 1.3.1.118). Catalysed by meromycolic acid enoyl-[acyl-carrier protein] reductase: fabI.
Ultra-long-chain mono-unsaturated trans-2-enoyl-[acyl-carrier protein] => Ultra-long-chain mono-unsaturated acyl-[acyl-carrier protein]. Ultra-long-chain mono-unsaturated acyl-[acyl-carrier protein] + NAD+ <=> Ultra-long-chain mono-unsaturated trans-2-enoyl-[acyl-carrier protein] + NADH + H+ (R13269, EC 1.3.1.118). Catalysed by meromycolic acid enoyl-[acyl-carrier protein] reductase: fabI.
Ultra-long-chain di-unsaturated trans-2-enoyl-[acyl-carrier protein] => Ultra-long-chain di-unsaturated acyl-[acyl-carrier protein]. Ultra-long-chain di-unsaturated acyl-[acyl-carrier protein] + NAD+ <=> Ultra-long-chain di-unsaturated trans-2-enoyl-[acyl-carrier protein] + NADH + H+ (R13273, EC 1.3.1.118). Catalysed by meromycolic acid enoyl-[acyl-carrier protein] reductase: fabI.
Very-long-chain acyl-CoA => Very-long-chain alpha-carboxyacyl-CoA. ATP + Very-long-chain acyl-CoA + HCO3- <=> ADP + Orthophosphate + Very-long-chain alpha-carboxyacyl-CoA (R13256, EC 6.4.1.-). Catalysed by acyl-CoA carboxylase epsilon subunit: WAB15_26090.
